Organism: Amborella trichopoda
Source: MapMan bin assignment (PLAZA 5.0)

Genes assigned to this bin (1):
- ATR1158G023

MapMan bin: RNA processing > RNA surveillance > exosome complex > associated co-factor activities > regulatory cofactor (RST1)
Identifier: 16.4.1.2.7
Parent bin: RNA processing > RNA surveillance > exosome complex > associated co-factor activities
